Pathway: Aminoacyl-tRNA biosynthesis - Desulfitobacterium metallireducens
KEGG pathway dmt00970
Organism: Desulfitobacterium metallireducens (Prokaryotes > Bacteria > Clostridia > Desulfitobacterium)
Genes are placed on KEGG's reference pathway by orthology. The organism may not use every step.
Class: Genetic Information Processing > Translation

[Reactions]
- L-Asparaginyl-tRNA(Asn) => L-Aspartyl-tRNA(Asn). L-Asparaginyl-tRNA(Asn) + L-Glutamate + Orthophosphate + ADP <=> L-Aspartyl-tRNA(Asn) + L-Glutamine + ATP + H2O (R04212, EC 6.3.5.6). Catalysed by aspartyl-tRNA(Asn)/glutamyl-tRNA(Gln) amidotransferase subunit A: DESME_04705; aspartyl-tRNA(Asn)/glutamyl-tRNA(Gln) amidotransferase subunit C: gatC (DESME_04700).
- L-Glutamate => L-Glutamyl-tRNA(Gln). ATP + L-Glutamate + tRNA(Gln) <=> AMP + Diphosphate + L-Glutamyl-tRNA(Gln) (R03651, EC 6.1.1.24). Catalysed by nondiscriminating glutamyl-tRNA synthetase: gltX (DESME_01330).
- Glutaminyl-tRNA => L-Glutamyl-tRNA(Gln). Glutaminyl-tRNA + L-Glutamate + Orthophosphate + ADP <=> L-Glutamyl-tRNA(Gln) + L-Glutamine + ATP + H2O (R03905, EC 6.3.5.7). Catalysed by aspartyl-tRNA(Asn)/glutamyl-tRNA(Gln) amidotransferase subunit A: DESME_04705; aspartyl-tRNA(Asn)/glutamyl-tRNA(Gln) amidotransferase subunit C: gatC.
- L-Glutamate => L-Glutamyl-tRNA(Glu). tRNA(Glu) + L-Glutamate + ATP <=> L-Glutamyl-tRNA(Glu) + Diphosphate + AMP (R05578, EC 6.1.1.24). Catalysed by nondiscriminating glutamyl-tRNA synthetase: gltX.

[Other genes on the map]
- DESME_00470: tRNA-Ala [K14218]
- DESME_00895: tRNA-Ala [K14218]
- DESME_00955: tRNA-Ala [K14218]
- DESME_06065: tRNA-Ala [K14218]
- DESME_00060: tRNA-Arg [K14219]
- DESME_00065: tRNA-Arg [K14219]
- DESME_06440: tRNA-Arg [K14219]
- DESME_11030: tRNA-Arg [K14219]
- DESME_11105: tRNA-Arg [K14219]
- DESME_13745: tRNA-Arg [K14219]
- DESME_11010: tRNA-Asn [K14220]
- DESME_11085: tRNA-Asn [K14220]
- DESME_12950: tRNA-Asn [K14220]
- DESME_00525: tRNA-Asp [K14221]
- DESME_11060: tRNA-Asp [K14221]
- DESME_11135: tRNA-Asp [K14221]
- DESME_00540: tRNA-Cys [K14222]
- DESME_07865: tRNA-Cys [K14222]
- DESME_11045: tRNA-Gln [K14223]
- DESME_11120: tRNA-Gln [K14223]
- DESME_11070: tRNA-Glu [K14224]
- DESME_11145: tRNA-Glu [K14224]
- DESME_12940: tRNA-Glu [K14224]
- DESME_15730: tRNA-Glu [K14224]
- DESME_00535: tRNA-Gly [K14225]
- DESME_10980: tRNA-Gly [K14225]
- DESME_10995: tRNA-Gly [K14225]
- DESME_11000: tRNA-Gly [K14225]
- DESME_11035: tRNA-Gly [K14225]
- DESME_11075: tRNA-Gly [K14225]
- DESME_11110: tRNA-Gly [K14225]
- DESME_13740: tRNA-His [K14226]
- DESME_00465: tRNA-Ile [K14227]
- DESME_00545: tRNA-Leu [K14228]
- DESME_05375: tRNA-Leu [K14228]
- DESME_07860: tRNA-Leu [K14228]
- DESME_09065: tRNA-Leu [K14228]
- DESME_11020: tRNA-Leu [K14228]
- DESME_11095: tRNA-Leu [K14228]
- DESME_13700: tRNA-Leu [K14228]
- DESME_07500: tRNA-Lys [K14229]
- DESME_11040: tRNA-Lys [K14229]
- DESME_11115: tRNA-Lys [K14229]
- DESME_15735: tRNA-Lys [K14229]
- DESME_01370: tRNA-Met [K14230]
- DESME_11005: tRNA-Met [K14230]
- DESME_11050: tRNA-Met [K14230]
- DESME_11080: tRNA-Met [K14230]
- DESME_11125: tRNA-Met [K14230]
- DESME_12945: tRNA-Met [K14230]
- DESME_00530: tRNA-Phe [K14231]
- DESME_15725: tRNA-Phe [K14231]
- DESME_07310: tRNA-Pro [K14232]
- DESME_09750: tRNA-Pro [K14232]
- DESME_13750: tRNA-Pro [K14232]
- DESME_00055: tRNA-Ser [K14233]
- DESME_00075: tRNA-Ser [K14233]
- DESME_00095: tRNA-Ser [K14233]
- DESME_11015: tRNA-Ser [K14233]
- DESME_11090: tRNA-Ser [K14233]
- DESME_01975: tRNA-Thr [K14234]
- DESME_02080: tRNA-Thr [K14234]
- DESME_11025: tRNA-Thr [K14234]
- DESME_11100: tRNA-Thr [K14234]
- DESME_06665: tRNA-Trp [K14235]
- DESME_11055: tRNA-Tyr [K14236]
- DESME_11130: tRNA-Tyr [K14236]
- DESME_00520: tRNA-Val [K14237]
- DESME_00550: tRNA-Val [K14237]
- DESME_11065: tRNA-Val [K14237]
- DESME_11140: tRNA-Val [K14237]
- DESME_12935: tRNA-Val [K14237]
- DESME_04710: aspartyl/glutamyl-tRNA amidotransferase subunit
